# TEX55
Organism: Homo sapiens
Evidence: text mining, prediction, high-throughput screens or automatic expansion of pathway diagrams; not curated as such by hand
Identifier: Q96M34
Protein name: Testis-specific expressed protein 55

Text-mined or predicted regulation:
1. Transcription factors without a cited paper, each regulates transcription of TEX55: FOXA1, GATA3 [PAZAR, DoRothEA confidence D]

Intercellular roles and location: intracellular